Reactions with no subsystem in Methanosarcina acetivorans C2A
Subsystem of KBase model GCF_000007345.1, a genome-scale metabolic model of Methanosarcina acetivorans C2A. It holds 153 reactions and 92 genes.

1. FACOAL160(ISO), EC 6.2.1.3
   ATP + CoA + fa6 => PPi + AMP + fa6coa  (cytosol)
   Genes: MA_RS07380 and MA_RS05365 and MA_RS19370

2. citrate hydroxymutase, EC 4.2.1.3
   Citrate <=> Isocitrate  (cytosol)
   Genes: acnA

3. DNA replication
   => DNA replication  (cytosol)
   Genes: MA_RS13050 and MA_RS13375 and MA_RS22630 and dnaG and smc and scpB and gyrB and gyrA

4. GramNegativeBiomass auto biomass
   35.5403 H2O + 40.1102 ATP + 0.00309647 NAD + 0.00309647 NADP + 0.00309647 CoA + 0.00309647 FAD + 0.00309647 Pyridoxal phosphate + 0.00309647 S-Adenosyl-L-methionine + 0.219088 L-Glutamate + 0.00309647 Heme + 0.00309647 Mn2+ + 0.50987 Glycine + 0.00309647 Zn2+ + 0.427934 L-Alanine + 0.135407 GTP + 0.285438 L-Lysine + 0.200831 L-Aspartate + 0.00309647 GSH + 0.00309647 Sulfate + 0.246697 L-Arginine + 0.0841036 CTP + 0.219088 L-Glutamine + 0.179456 L-Serine + 0.00309647 TPP + 0.00309647 Cu2+ + 0.127801 L-Methionine + 0.0908319 UTP + 0.00309647 Ca2+ + 0.0472019 L-Tryptophan + 0.154519 L-Phenylalanine + 0.120677 L-Tyrosine + 0.0761465 L-Cysteine + 0.00309647 Tetrahydrofolate + 0.00309647 Cl- + 0.375389 L-Leucine + 0.0183611 dATP + 0.00309647 Putrescine + 0.0792636 L-Histidine + 0.184355 L-Proline + 0.200831 L-Asparagine + 0.00309647 Co2+ + 0.352233 L-Valine + 0.211073 L-Threonine + 0.00309647 Calomide + 0.00309647 10-Formyltetrahydrofolate + 0.00309647 K+ + 0.00309647 Riboflavin + 0.0136827 dGTP + 0.00309647 Mg + 0.00309647 Spermidine + 0.241799 L-Isoleucine + 0.00309647 5-Methyltetrahydrofolate + 0.0136827 dCTP + 0.0183611 TTP + 0.00309647 Siroheme + 0.0250106 Bactoprenyl diphosphate + 0.00309647 Fe2+ + 0.00309647 fe3 + 0.00309647 ACP + 0.00309647 2-Demethylmenaquinone 8 + 0.0250106 core oligosaccharide lipid A + 0.00309647 Menaquinone 8 + 0.010648 phosphatidylethanolamine dioctadecanoyl + 0.010648 Phosphatidylglycerol dioctadecanoyl + 0.00309647 Ubiquinone-8 + 0.0250106 Peptidoglycan polymer (n subunits) + 0.010648 Diisoheptadecanoylphosphatidylethanolamine + 0.010648 Dianteisoheptadecanoylphosphatidylethanolamine + 0.010648 Diisoheptadecanoylphosphatidylglycerol + 0.010648 Dianteisoheptadecanoylphosphatidylglycerol + 0.010648 Stearoylcardiolipin (B. subtilis) + 0.010648 Isoheptadecanoylcardiolipin (B. subtilis) + 0.010648 Anteisoheptadecanoylcardiolipin (B. subtilis) + Protein biosynthesis + DNA replication + RNA transcription => 40 ADP + 39.9969 Phosphate + 0.484606 PPi + 40 H+ + 0.00309647 Dimethylbenzimidazole + 0.00309647 Cobinamide + Biomass + 0.00309647 apo-ACP + 0.0250106 Peptidoglycan polymer (n-1 subunits)  (cytosol)

5. Peptidoglycan subunit synthesis
   Undecaprenyl-diphospho-N-acetylmuramoyl--N-acetylglucosamine-L-ala-D-glu-meso-2-6-diaminopimeloyl-D-ala-D-ala + Peptidoglycan polymer (n-1 subunits) => Bactoprenyl diphosphate + Peptidoglycan polymer (n subunits)  (cytosol)

6. isohexadecanoyl-CDPdiacylglycerol-serine O-phosphatidyltransferase, EC 2.7.8.8
   L-Serine + CDP-1,2-diisohexadecanoylglycerol => CMP + 2 H+ + Diisohexadecanoylphosphatidylserine  (cytosol)
   Genes: MA_RS00605

7. isohexadecanoyl-phosphatidylserine decarboxylase, EC 4.1.1.65
   2 H+ + Diisohexadecanoylphosphatidylserine <=> CO2 + Diisohexadecanoylphosphatidylethanolamine  (cytosol)
   Genes: MA_RS00600

8. aminopeptidase, EC 3.4.13.18
   H2O + gly-asp-L <=> Glycine + L-Aspartate  (cytosol)
   Genes: map or MA_RS08340 or MA_RS13815

9. Gly-Phe aminopeptidase, EC 3.4.11.2
   H2O + Gly-Phe <=> Glycine + L-Phenylalanine  (cytosol)
   Genes: map or MA_RS08340 or MA_RS13815

10. aminopeptidase, EC 3.4.13.18
   H2O + L-alanylglycine <=> Glycine + L-Alanine  (cytosol)
   Genes: map or MA_RS08340 or MA_RS13815

11. Gly-Try aminopeptidase, EC 3.4.11.2
   H2O + Gly-Tyr <=> Glycine + L-Tyrosine  (cytosol)
   Genes: map or MA_RS08340 or MA_RS13815

12. aminopeptidase, EC 3.4.13.18
   H2O + Gly-Gln <=> Glycine + L-Glutamine  (cytosol)
   Genes: map or MA_RS08340 or MA_RS13815

13. Gly-Cys aminopeptidase, EC 3.4.11.2
   H2O + Gly-Cys <=> Glycine + L-Cysteine  (cytosol)
   Genes: map or MA_RS08340 or MA_RS13815

14. methionyl aminopeptidase
   H2O + gly-glu-L <=> L-Glutamate + Glycine  (cytosol)
   Genes: map or MA_RS08340 or MA_RS13815

15. methionyl aminopeptidase
   H2O + ala-L-glu-L <=> L-Glutamate + L-Alanine  (cytosol)
   Genes: map or MA_RS08340 or MA_RS13815

16. 4-Hydroxy-L-glutamate:2-oxoglutarate aminotransferase, EC 2.6.1.23
   2-Oxoglutarate + 4-Hydroxy-L-glutamate <=> L-Glutamate + 4-Hydroxy-2-oxoglutarate  (cytosol)
   Genes: MA_RS04795 and MA_RS09470 and MA_RS07185 and hisC

17. methionyl aminopeptidase
   H2O + ala-L-Thr-L <=> L-Alanine + L-Threonine  (cytosol)
   Genes: map or MA_RS08340 or MA_RS13815

18. aminopeptidase, EC 3.4.13.18
   H2O + Ala-Gln <=> L-Alanine + L-Glutamine  (cytosol)
   Genes: map or MA_RS08340 or MA_RS13815

19. aminopeptidase, EC 3.4.13.18
   H2O + ala-L-asp-L <=> L-Alanine + L-Aspartate  (cytosol)
   Genes: map or MA_RS08340 or MA_RS13815

20. aminopeptidase, EC 3.4.13.18
   H2O + Ala-His <=> L-Alanine + L-Histidine  (cytosol)
   Genes: map or MA_RS08340 or MA_RS13815

21. methionyl aminopeptidase
   H2O + H+ + met-L-ala-L <=> L-Alanine + L-Methionine  (cytosol)
   Genes: map or MA_RS08340 or MA_RS13815

22. aminopeptidase, EC 3.4.13.18
   H2O + Gly-Met <=> Glycine + L-Methionine  (cytosol)
   Genes: map or MA_RS08340 or MA_RS13815

23. Gly-Leu aminopeptidase, EC 3.4.11.2
   H2O + Gly-Leu <=> Glycine + L-Leucine  (cytosol)
   Genes: map or MA_RS08340 or MA_RS13815

24. methionyl aminopeptidase
   H2O + gly-asn-L <=> Glycine + L-Asparagine  (cytosol)
   Genes: map or MA_RS08340 or MA_RS13815

25. isopentadecanoyl-CDPdiacylglycerol:sn-glycerol-3-phosphate 3-phosphatidyltransferase, EC 2.7.8.5
   Glycerol-3-phosphate + CDP-1,2-diisopentadecanoylglycerol <=> CMP + Diisopentadecanoylphosphatidylglycerophosphate  (cytosol)
   Genes: MA_RS02745 and MA_RS01410

26. isotetradecanoyl-CDPdiacylglycerol-serine O-phosphatidyltransferase, EC 2.7.8.8
   L-Serine + CDP-1,2-diisotetradecanoylglycerol => CMP + 2 H+ + Diisotetradecanoylphosphatidylserine  (cytosol)
   Genes: MA_RS00605

27. isotetradecanoyl-phosphatidylserine decarboxylase, EC 4.1.1.65
   2 H+ + Diisotetradecanoylphosphatidylserine <=> CO2 + Diisotetradecanoylphosphatidylethanolamine  (cytosol)
   Genes: MA_RS00600

28. anteisopentadecanoyl-CDPdiacylglycerol-serine O-phosphatidyltransferase, EC 2.7.8.8
   L-Serine + CDP-1,2-dianteisopentadecanoylglycerol => CMP + 2 H+ + Dianteisopentadecanoylphosphatidylserine  (cytosol)
   Genes: MA_RS00605

29. anteisopentadecanoyl-phosphatidylserine decarboxylase, EC 4.1.1.65
   2 H+ + Dianteisopentadecanoylphosphatidylserine <=> CO2 + Dianteisopentadecanoylphosphatidylethanolamine  (cytosol)
   Genes: MA_RS00600

30. 8-methyl-3-oxo-nonanoyl-ACP:NADP+ oxidoreductase, EC 1.1.1.0
   NADPH + H+ + 8-methyl-3-oxo-nonanoyl-ACP <=> NADP + 8-methyl-3-hydroxy-nonanoyl-ACP  (cytosol)
   Genes: MA_RS14025 and MA_RS14020

31. NAD kinase (dTTP), EC 2.7.1.23
   NAD + TTP <=> NADP + H+ + dTDP  (cytosol)
   Genes: MA_RS17450

32. methionyl aminopeptidase
   H2O + gly-pro-L => Glycine + L-Proline  (cytosol)
   Genes: map or MA_RS08340 or MA_RS13815

33. FACOAL150(anteiso), EC 6.2.1.3
   ATP + CoA + fa4 => PPi + AMP + fa4coa  (cytosol)
   Genes: MA_RS07380 and MA_RS19370 and MA_RS05365

34. 3-Hydroxyoctodecanoyl-ACP:NADP+ oxidoreductase, EC 1.1.1.0
   NADPH + H+ + 3-Oxooctodecanoyl-ACP <=> NADP + 3-Hydroxyoctodecanoyl-ACP  (cytosol)
   Genes: MA_RS14025 and MA_RS14020

35. anteisopentadecanoyl-CDPdiacylglycerol:sn-glycerol-3-phosphate 3-phosphatidyltransferase, EC 2.7.8.5
   Glycerol-3-phosphate + CDP-1,2-dianteisopentadecanoylglycerol <=> CMP + Dianteisopentadecanoylphosphatidylglycerophosphate  (cytosol)
   Genes: MA_RS02745 and MA_RS01410

36. pyruvate ferredoxin oxidoreductase, EC 1.2.7.1
   CO2 + Acetyl-CoA + H+ + Reducedferredoxin <=> CoA + Pyruvate + Oxidizedferredoxin  (cytosol)
   Genes: MA_RS00175 or (MA_RS12490 and porB) or porA or porD

37. 2-Acetolactate pyruvate-lyase (carboxylating), EC 2.2.1.6
   TPP + ALCTT <=> Pyruvate + 2-Hydroxyethyl-ThPP  (cytosol)
   Genes: MA_RS20105 and ilvN and MA_RS19755

38. (S)-2-Aceto-2-hydroxybutanoate pyruvate-lyase (carboxylating), EC 2.2.1.6
   2-Oxobutyrate + 2-Hydroxyethyl-ThPP <=> TPP + 2-Aceto-2-hydroxybutanoate  (cytosol)
   Genes: MA_RS20105 and ilvN and MA_RS19755

39. NCAIR synthetase and NCAIR mutase
   ATP + H2CO3 + AIR => ADP + Phosphate + H+ + 5'-Phosphoribosyl-4-carboxy-5-aminoimidazole  (cytosol)
   Genes: MA_RS07140

40. 4-methyl-3-oxo-pentanoyl-ACP:NADP+ oxidoreductase, EC 1.1.1.0
   NADPH + H+ + 4-methyl-3-oxo-pentanoyl-ACP <=> NADP + 4-methyl-3-hydroxy-pentanoyl-ACP  (cytosol)
   Genes: MA_RS14025 and MA_RS14020

41. 10-methyl-3-oxo-undecanoyl-ACP:NADP+ oxidoreductase, EC 1.1.1.0
   NADPH + H+ + 10-methyl-3-oxo-undecanoyl-ACP <=> NADP + 10-methyl-3-hydroxy-undecanoyl-ACP  (cytosol)
   Genes: MA_RS14025 and MA_RS14020

42. 4-amino-5-hydroxymethyl-2-methylpyrimidine synthetase
   H2O + AIR <=> 0.5 O2 + Phosphate + H+ + Glycolaldehyde + Toxopyrimidine  (cytosol)
   Genes: thiC and thiC and thiC

43. RNA transcription
   => RNA transcription  (cytosol)
   Genes: MA_RS03220

44. isohexadecanoyl-CDPdiacylglycerol:sn-glycerol-3-phosphate 3-phosphatidyltransferase, EC 2.7.8.5
   Glycerol-3-phosphate + CDP-1,2-diisohexadecanoylglycerol <=> CMP + Diisohexadecanoylphosphatidylglycerophosphate  (cytosol)
   Genes: MA_RS02745 and MA_RS01410

45. aldehyde dehydrogenase (aminoacetaldehyde, NAD)
   H2O + NAD + Aminoacetaldehyde => NADH + Glycine + 2 H+  (cytosol)
   Genes: MA_RS15015

46. aminopeptidase, EC 3.4.13.18
   H2O + Ala-Leu => L-Alanine + L-Leucine  (cytosol)
   Genes: map or MA_RS08340 or MA_RS13815

47. FACOAL170(anteiso), EC 6.2.1.3
   ATP + CoA + fa12 => PPi + AMP + fa12coa  (cytosol)
   Genes: MA_RS07380 and MA_RS19370 and MA_RS05365

48. anteisoheptadecanoyl-glycerol-3-phosphate O-acyltransferase, EC 2.3.1.15
   Glycerol-3-phosphate + fa12coa => CoA + 1-anteisoheptadecanoyl-sn-glycerol 3-phosphate  (cytosol)

49. anteisoheptadecanoyl-1-acylglycerol-3-phosphate O-acyltransferase, EC 2.3.1.51
   fa12coa + 1-anteisoheptadecanoyl-sn-glycerol 3-phosphate => CoA + H+ + 1,2-dianteisoheptadecanoyl-sn-glycerol 3-phosphate  (cytosol)

50. anteisoheptadecanoyl-phosphatidate cytidylyltransferase, EC 2.7.7.41
   CTP + 1,2-dianteisoheptadecanoyl-sn-glycerol 3-phosphate => PPi + H+ + CDP-1,2-dianteisoheptadecanoylglycerol  (cytosol)

51. anteisoheptadecanoyl-CDPdiacylglycerol-serine O-phosphatidyltransferase, EC 2.7.8.8
   L-Serine + CDP-1,2-dianteisoheptadecanoylglycerol => CMP + 2 H+ + Dianteisoheptadecanoylphosphatidylserine  (cytosol)
   Genes: MA_RS00605

52. anteisoheptadecanoyl-phosphatidylserine decarboxylase, EC 4.1.1.65
   2 H+ + Dianteisoheptadecanoylphosphatidylserine <=> CO2 + Dianteisoheptadecanoylphosphatidylethanolamine  (cytosol)
   Genes: MA_RS00600

53. anteisoheptadecanoyl-CDPdiacylglycerol:sn-glycerol-3-phosphate 3-phosphatidyltransferase, EC 2.7.8.5
   Glycerol-3-phosphate + CDP-1,2-dianteisoheptadecanoylglycerol <=> CMP + Dianteisoheptadecanoylphosphatidylglycerophosphate  (cytosol)
   Genes: MA_RS02745 and MA_RS01410

54. anteisoheptadecanoyl-Phosphatidylglycerophosphate phosphohydrolase, EC 3.1.3.27
   H2O + Dianteisoheptadecanoylphosphatidylglycerophosphate => Phosphate + H+ + Dianteisoheptadecanoylphosphatidylglycerol  (cytosol)

55. anteisoheptadecanoyl-cardiolipin synthase
   2 Dianteisoheptadecanoylphosphatidylglycerol => Glycerol + Anteisoheptadecanoylcardiolipin (B. subtilis)  (cytosol)

56. Protein biosynthesis
   => Protein biosynthesis  (cytosol)
   Genes: hisS and pheT and gatB and aspS and gatA and leuS and gatC and MA_RS15970 and MA_RS04250 and MA_RS15190 and MA_RS00935 and lysS and serS and alaS and MA_RS03080 and cysS and ileS and pheS and argS and metG

57. 14-methyl-3-oxo-pentadecanoyl-ACP:NADP+ oxidoreductase, EC 1.1.1.0
   NADPH + H+ + 14-methyl-3-oxo-pentadecanoyl-ACP <=> NADP + 14-methyl-3-hydroxy-pentadecanoyl-ACP  (cytosol)
   Genes: MA_RS14025 and MA_RS14020

58. ATP:D-fructose 6-phosphotransferase, EC 2.7.1.1, 2.7.1.4
   ATP + D-Fructose <=> ADP + H+ + D-fructose-6-phosphate  (cytosol)
   Genes: MA_RS09585

59. D-mannose-6-phosphate aldose-ketose-isomerase, EC 5.3.1.8
   D-mannose-6-phosphate <=> D-fructose-6-phosphate  (cytosol)
   Genes: MA_RS18990 and MA_RS19690 and MA_RS18860

60. D-glucose-6-phosphate aldose-ketose-isomerase, EC 5.3.1.9
   D-glucose-6-phosphate <=> D-fructose-6-phosphate  (cytosol)
   Genes: MA_RS04275

61. 2-Acetolactate methylmutase, EC 5.4.99.3
   ALCTT <=> 2-Oxo-3-hydroxyisovalerate  (cytosol)
   Genes: ilvC

62. rxn04132
   H2O + 5-Hydroxyisourate => CO2 + H+ + (R)-Allantoin  (cytosol)

63. FACOAL140(ISO), EC 6.2.1.3
   ATP + CoA + fa1 => PPi + AMP + fa1coa  (cytosol)
   Genes: MA_RS07380 and MA_RS19370 and MA_RS05365

64. isopentadecanoyl-CDPdiacylglycerol-serine O-phosphatidyltransferase, EC 2.7.8.8
   L-Serine + CDP-1,2-diisopentadecanoylglycerol => CMP + 2 H+ + Diisopentadecanoylphosphatidylserine  (cytosol)
   Genes: MA_RS00605

65. isopentadecanoyl-phosphatidylserine decarboxylase, EC 4.1.1.65
   2 H+ + Diisopentadecanoylphosphatidylserine <=> CO2 + Diisopentadecanoylphosphatidylethanolamine  (cytosol)
   Genes: MA_RS00600

66. malonate carboxy-lyase (biotin-independent/biotin-dependent), EC 4.1.1.88, 4.1.1.89
   H+ + Malonate => CO2 + Acetate  (cytosol)
   Genes: MA_RS03635

67. Glycerone phosphate phosphohydrolase (alkaline optimum), EC 3.1.3.1, 3.1.3.2
   H2O + Glycerone-phosphate => Phosphate + Glycerone  (cytosol)
   Genes: MA_RS24510 and MA_RS22765

68. FACOAL170(ISO), EC 6.2.1.3
   ATP + CoA + fa11 => PPi + AMP + fa11coa  (cytosol)
   Genes: MA_RS07380 and MA_RS05365 and MA_RS19370

69. isoheptadecanoyl-glycerol-3-phosphate O-acyltransferase, EC 2.3.1.15
   Glycerol-3-phosphate + fa11coa => CoA + 1-isoheptadecanoyl-sn-glycerol 3-phosphate  (cytosol)

70. isoheptadecanoyl-1-acylglycerol-3-phosphate O-acyltransferase, EC 2.3.1.51
   fa11coa + 1-isoheptadecanoyl-sn-glycerol 3-phosphate => CoA + H+ + 1,2-diisoheptadecanoyl-sn-glycerol 3-phosphate  (cytosol)

71. isoheptadecanoyl-phosphatidate cytidylyltransferase, EC 2.7.7.41
   CTP + 1,2-diisoheptadecanoyl-sn-glycerol 3-phosphate => PPi + H+ + CDP-1,2-diisoheptadecanoylglycerol  (cytosol)

72. isoheptadecanoyl-CDPdiacylglycerol-serine O-phosphatidyltransferase, EC 2.7.8.8
   L-Serine + CDP-1,2-diisoheptadecanoylglycerol => CMP + 2 H+ + Diisoheptadecanoylphosphatidylserine  (cytosol)
   Genes: MA_RS00605

73. isoheptadecanoyl-phosphatidylserine decarboxylase, EC 4.1.1.65
   2 H+ + Diisoheptadecanoylphosphatidylserine <=> CO2 + Diisoheptadecanoylphosphatidylethanolamine  (cytosol)
   Genes: MA_RS00600

74. isoheptadecanoyl-CDPdiacylglycerol:sn-glycerol-3-phosphate 3-phosphatidyltransferase, EC 2.7.8.5
   Glycerol-3-phosphate + CDP-1,2-diisoheptadecanoylglycerol <=> CMP + Diisoheptadecanoylphosphatidylglycerophosphate  (cytosol)
   Genes: MA_RS02745 and MA_RS01410

75. isoheptadecanoyl-Phosphatidylglycerophosphate phosphohydrolase, EC 3.1.3.27
   H2O + Diisoheptadecanoylphosphatidylglycerophosphate => Phosphate + H+ + Diisoheptadecanoylphosphatidylglycerol  (cytosol)

76. isoheptadecanoyl-cardiolipin synthase
   2 Diisoheptadecanoylphosphatidylglycerol => Glycerol + Isoheptadecanoylcardiolipin (B. subtilis)  (cytosol)

77. FACOAL150(ISO), EC 6.2.1.3
   ATP + CoA + fa3 => PPi + AMP + fa3coa  (cytosol)
   Genes: MA_RS07380 and MA_RS05365 and MA_RS19370

78. Dihydrolipoamide:NAD+ oxidoreductase, EC 1.8.1.4
   NAD + Dihydrolipoamide <=> NADH + H+ + Lipoamide  (cytosol)
   Genes: MA_RS08565

79. Formylmethanofuran:(NAD) oxidoreductase, EC 1.2.99.5
   H2O + NAD + Formylmethanofuran => NADH + CO2 + Methanofuran  (cytosol)
   Genes: MA_RS04350 or (MA_RS04335 and MA_RS15105 and MA_RS01630 and MA_RS15100 and MA_RS04340 and MA_RS21790 and MA_RS04345) or (MA_RS21800 and MA_RS06445 and MA_RS01635 and MA_RS01645 and MA_RS21795 and MA_RS21805 and MA_RS01640)

80. 6-methyl-3-oxo-heptanoyl-ACP:NADP+ oxidoreductase, EC 1.1.1.0
   NADPH + H+ + 6-methyl-3-oxo-heptanoyl-ACP <=> NADP + 6-methyl-3-hydroxy-heptanoyl-ACP  (cytosol)
   Genes: MA_RS14025 and MA_RS14020

81. 1,4-alpha-glucan-branching enzyme
   Phosphate + Glycogen <=> Glucose-1-phosphate + glycogen(n-1)  (cytosol)
   Genes: glgP

82. rxn04133
   H2O + 5-Hydroxyisourate => CO2 + H+ + Allantoin  (cytosol)

83. isotetradecanoyl-CDPdiacylglycerol:sn-glycerol-3-phosphate 3-phosphatidyltransferase, EC 2.7.8.5
   Glycerol-3-phosphate + CDP-1,2-diisotetradecanoylglycerol <=> CMP + Diisotetradecanoylphosphatidylglycerophosphate  (cytosol)
   Genes: MA_RS02745 and MA_RS01410

84. 12-methyl-3-oxo-tridecanoyl-ACP:NADP+ oxidoreductase, EC 1.1.1.0
   NADPH + H+ + 12-methyl-3-oxo-tridecanoyl-ACP <=> NADP + 12-methyl-3-hydroxy-tridecanoyl-ACP  (cytosol)
   Genes: MA_RS14025 and MA_RS14020

85. rxn12008, EC 2.5.1.-
   Isopentenyldiphosphate + all-trans-Heptaprenyl diphosphate => PPi + H+ + Farnesylfarnesylgeraniol  (cytosol)

86. 4-hydroxy-benzyl-alcohol dehydrogenase
   NAD + 4-Hydroxy-benzylalcohol => NADH + H+ + p-Hydroxybenzaldehyde  (cytosol)

87. menaquinone biosynthesis protein-related, EC 2.5.1.64, 4.1.1.71, 4.1.3.-
   2-Oxoglutarate + H+ + Isochorismate => CO2 + Pyruvate + SHCHC  (cytosol)

88. 2-octaprenyl-6-methoxyphenol hydroxylase
   O2 + 2-Octaprenyl-6-methoxyphenol => H2O + 2-Octaprenyl-6-methoxy-1,4-benzoquinone  (cytosol)

89. 2-octaprenylphenol hydroxylase
   O2 + 2 2-Octaprenylphenol => 2 2-Octaprenyl-6-hydroxyphenol  (cytosol)

90. 2-dehydropantoate formaldehyde-lyase (3-methyl-2-oxobutanoate-forming), EC 2.1.2.11, 4.1.2.12
   Formaldehyde + 3-Methyl-2-oxobutanoate => 2-Dehydropantoate  (cytosol)

91. stearoyl-cardiolipin synthase
   2 Phosphatidylglycerol dioctadecanoyl => Glycerol + Stearoylcardiolipin (B. subtilis)  (cytosol)

92. coproporphyrinogen oxidase
   2 O2 + 2 H+ + CoproporphyrinogenIII => 2 CO2 + 2 H2O2 + ProtoporphyrinogenIX  (cytosol)

93. stearoyl-1-acylglycerol-3-phosphate O-acyltransferase, EC 2.3.1.51
   H+ + strcoa + 1-octadecanoyl-sn-glycerol 3-phosphate => CoA + 1,2-dioctadecanoyl-sn-glycerol 3-phosphate  (cytosol)

94. (3R)-3-Hydroxypalmitoyl-[acyl-carrier-protein] hydro-lyase
   H2O + Tetradecenoyl-ACP => HMA  (cytosol)

95. Methyltransferase, EC 2.1.1.-
   S-Adenosyl-L-methionine + Tetrahydropteroyltri-L-glutamate => S-Adenosyl-homocysteine + H+ + 5-Methyltetrahydropteroyltri-L-glutamate  (cytosol)
   Genes: MA_RS18535 and MA_RS00275 and MA_RS00270

96. rxn12060
   2 S-Adenosyl-homocysteine + 2 H+ + Theophylline => 2 S-Adenosyl-L-methionine + XAN  (cytosol)

97. Spermidine synthase
   S-Adenosyl-L-methionine + Putrescine => CO2 + 5-Methylthioadenosine + Spermidine  (cytosol)

98. S-Adenosyl-L-methionine hydrolase, EC 3.3.1.2
   H+ + 5-Methylthioadenosine + L-Homoserine => H2O + S-Adenosyl-L-methionine  (cytosol)

99. 13-methyl-3-oxo-tetra-decanoyl-ACP:NADP+ oxidoreductase, EC 1.1.1.0
   NADPH + H+ + 13-methyl-3-oxo-tetra-decanoyl-ACP <=> NADP + 13-methyl-3-hydroxy-tetra-decanoyl-ACP  (cytosol)
   Genes: MA_RS14025 and MA_RS14020

100. 13-methyl-3-hydroxy-tetra-decanoyl-ACP hydro-lyase, EC 4.2.1.0
   13-methyl-3-hydroxy-tetra-decanoyl-ACP => H2O + 13-methyl-trans-tetra-dec-2-enoyl-ACP  (cytosol)

101. 13-methyl-trans-tetra-dec-2-enoyl-ACP:NAD+ oxidoreductase (A-specific), EC 1.3.1.0
   NADH + H+ + 13-methyl-trans-tetra-dec-2-enoyl-ACP => NAD + 13-methyl-tetra-decanoyl-ACP  (cytosol)

102. 13-methyl-tetra-decanoyl-ACP:malonyl-[acyl-carrier-protein] C-acyltransferase (decarboxylating), EC 2.3.1.0
   Malonyl-acyl-carrierprotein- + 13-methyl-tetra-decanoyl-ACP => CO2 + ACP + 15-methyl-3-oxo-hexa-decanoyl-ACP  (cytosol)

103. [Acyl-carrier-protein] acetyltransferase
   Myristoyl-CoA + ACP => CoA + Myristoyl-ACP  (cytosol)

104. 2-methylbutanoyl-CoA:[acyl-carrier-protein] transferase, EC 2.3.1.0
   2-Methylbutyryl-CoA + ACP => CoA + H+ + 2-methylbutyryl-ACP  (cytosol)

105. 4-methyl-3-oxo-hexanoyl-ACP:malonyl-[acyl-carrier-protein] C-acyltransferase (decarboxylating), EC 2.3.1.0
   Malonyl-acyl-carrierprotein- + 2-methylbutyryl-ACP => CO2 + ACP + 4-methyl-3-oxo-hexanoyl-ACP  (cytosol)

106. 3-methylbutanoyl-CoA:[acyl-carrier-protein] transferase, EC 2.3.1.0
   Isovaleryl-CoA + ACP => CoA + H+ + isovaleryl-ACP  (cytosol)

107. 3-methylbutanoyl-ACP:malonyl-[acyl-carrier-protein] C-acyltransferase (decarboxylating), EC 2.3.1.0
   Malonyl-acyl-carrierprotein- + isovaleryl-ACP => CO2 + ACP + 5-methyl-3-oxo-hexanoyl-ACP  (cytosol)

108. 5-methyl-3-oxo-hexanoyl-ACP:NADP+ oxidoreductase, EC 1.1.1.0
   NADPH + H+ + 5-methyl-3-oxo-hexanoyl-ACP <=> NADP + 5-methyl-3-hydroxy-hexanoyl-ACP  (cytosol)
   Genes: MA_RS14025 and MA_RS14020

109. 5-methyl-3-hydroxy-hexanoyl-ACP hydro-lyase, EC 4.2.1.0
   5-methyl-3-hydroxy-hexanoyl-ACP => H2O + 5-methyl-trans-hex-2-enoyl-ACP  (cytosol)

110. 5-methyl-trans-hex-2-enoyl-ACP:NAD+ oxidoreductase (A-specific), EC 1.3.1.0
   NADH + H+ + 5-methyl-trans-hex-2-enoyl-ACP => NAD + 5-methyl-hexanoyl-ACP  (cytosol)

111. 5-methyl-hexanoyl-ACP:malonyl-[acyl-carrier-protein] C-acyltransferase (decarboxylating), EC 2.3.1.0
   Malonyl-acyl-carrierprotein- + 5-methyl-hexanoyl-ACP => CO2 + ACP + 7-methyl-3-oxo-octanoyl-ACP  (cytosol)

112. 7-methyl-3-oxo-octanoyl-ACP:NADP+ oxidoreductase, EC 1.1.1.0
   NADPH + H+ + 7-methyl-3-oxo-octanoyl-ACP <=> NADP + 7-methyl-3-hydroxy-octanoyl-ACP  (cytosol)
   Genes: MA_RS14025 and MA_RS14020

113. 7-methyl-3-hydroxy-octanoyl-ACP hydro-lyase, EC 4.2.1.0
   7-methyl-3-hydroxy-octanoyl-ACP => H2O + 7-methyl-trans-oct-2-enoyl-ACP  (cytosol)

114. 7-methyl-trans-oct-2-enoyl-ACP:NAD+ oxidoreductase (A-specific), EC 1.3.1.0
   NADH + H+ + 7-methyl-trans-oct-2-enoyl-ACP => NAD + 7-methyl-octanoyl-ACP  (cytosol)

115. 7-methyl-octanoyl-ACP:malonyl-[acyl-carrier-protein] C-acyltransferase (decarboxylating), EC 2.3.1.0
   Malonyl-acyl-carrierprotein- + 7-methyl-octanoyl-ACP => CO2 + ACP + 9-methyl-3-oxo-decanoyl-ACP  (cytosol)

116. 9-methyl-3-oxo-decanoyl-ACP:NADP+ oxidoreductase, EC 1.1.1.0
   NADPH + H+ + 9-methyl-3-oxo-decanoyl-ACP <=> NADP + 9-methyl-3-hydroxy-decanoyl-ACP  (cytosol)
   Genes: MA_RS14025 and MA_RS14020

117. 9-methyl-3-hydroxy-decanoyl-ACP hydro-lyase, EC 4.2.1.0
   9-methyl-3-hydroxy-decanoyl-ACP => H2O + 9-methyl-trans-dec-2-enoyl-ACP  (cytosol)

118. 9-methyl-trans-dec-2-enoyl-ACP:NAD+ oxidoreductase (A-specific), EC 1.3.1.0
   NADH + H+ + 9-methyl-trans-dec-2-enoyl-ACP => NAD + 9-methyl-decanoyl-ACP  (cytosol)

119. 9-methyl-decanoyl-ACP:malonyl-[acyl-carrier-protein] C-acyltransferase (decarboxylating), EC 2.3.1.0
   Malonyl-acyl-carrierprotein- + 9-methyl-decanoyl-ACP => CO2 + ACP + 11-methyl-3-oxo-dodecanoyl-ACP  (cytosol)

120. 11-methyl-3-oxo-dodecanoyl-ACP:NADP+ oxidoreductase, EC 1.1.1.0
   NADPH + H+ + 11-methyl-3-oxo-dodecanoyl-ACP <=> NADP + 11-methyl-3-hydroxy-dodecanoyl-ACP  (cytosol)
   Genes: MA_RS14025 and MA_RS14020

121. 11-methyl-3-hydroxy-dodecanoyl-ACP hydro-lyase, EC 4.2.1.0
   11-methyl-3-hydroxy-dodecanoyl-ACP => H2O + 11-methyl-trans-dodec-2-enoyl-ACP  (cytosol)

122. 11-methyl-trans-dodec-2-enoyl-ACP:NAD+ oxidoreductase (A-specific), EC 1.3.1.0
   NADH + H+ + 11-methyl-trans-dodec-2-enoyl-ACP => NAD + 11-methyl-dodecanoyl-ACP  (cytosol)

123. 11-methyl-dodecanoyl-ACP:malonyl-[acyl-carrier-protein] C-acyltransferase (decarboxylating), EC 2.3.1.0
   Malonyl-acyl-carrierprotein- + 11-methyl-dodecanoyl-ACP => CO2 + ACP + 13-methyl-3-oxo-tetra-decanoyl-ACP  (cytosol)

124. 4-methyl-3-oxo-hexanoyl-ACP:NADP+ oxidoreductase, EC 1.1.1.0
   NADPH + H+ + 4-methyl-3-oxo-hexanoyl-ACP <=> NADP + 4-methyl-3-hydroxy-hexanoyl-ACP  (cytosol)
   Genes: MA_RS14025 and MA_RS14020

125. 4-methyl-3-hydroxy-hexanoyl-ACP hydro-lyase, EC 4.2.1.0
   4-methyl-3-hydroxy-hexanoyl-ACP => H2O + 4-methyl-trans-hex-2-enoyl-ACP  (cytosol)

126. 4-methyl-trans-hex-2-enoyl-ACP:NAD+ oxidoreductase (A-specific), EC 1.3.1.0
   NADH + H+ + 4-methyl-trans-hex-2-enoyl-ACP => NAD + 4-methyl-hexanoyl-ACP  (cytosol)

127. 4-methyl-hexanoyl-ACP:malonyl-[acyl-carrier-protein] C-acyltransferase (decarboxylating), EC 2.3.1.0
   Malonyl-acyl-carrierprotein- + 4-methyl-hexanoyl-ACP => CO2 + ACP + 6-methyl-3-oxo-octanoyl-ACP  (cytosol)

128. 6-methyl-3-oxo-octanoyl-ACP:NADP+ oxidoreductase, EC 1.1.1.0
   NADPH + H+ + 6-methyl-3-oxo-octanoyl-ACP <=> NADP + 6-methyl-3-hydroxy-octanoyl-ACP  (cytosol)
   Genes: MA_RS14025 and MA_RS14020

129. 6-methyl-3-hydroxy-octanoyl-ACP hydro-lyase, EC 4.2.1.0
   6-methyl-3-hydroxy-octanoyl-ACP => H2O + 6-methyl-trans-oct-2-enoyl-ACP  (cytosol)

130. 6-methyl-trans-oct-2-enoyl-ACP:NAD+ oxidoreductase (A-specific), EC 1.3.1.0
   NADH + H+ + 6-methyl-trans-oct-2-enoyl-ACP => NAD + 6-methyl-octanoyl-ACP  (cytosol)

131. 6-methyl-octanoyl-ACP:malonyl-[acyl-carrier-protein] C-acyltransferase (decarboxylating), EC 2.3.1.0
   Malonyl-acyl-carrierprotein- + 6-methyl-octanoyl-ACP => CO2 + ACP + 8-methyl-3-oxo-decanoyl-ACP  (cytosol)

132. 8-methyl-3-oxo-decanoyl-ACP:NADP+ oxidoreductase, EC 1.1.1.0
   NADPH + H+ + 8-methyl-3-oxo-decanoyl-ACP <=> NADP + 8-methyl-3-hydroxy-decanoyl-ACP  (cytosol)
   Genes: MA_RS14025 and MA_RS14020

133. 8-methyl-3-hydroxy-decanoyl-ACP hydro-lyase, EC 4.2.1.0
   8-methyl-3-hydroxy-decanoyl-ACP => H2O + 8-methyl-trans-dec-2-enoyl-ACP  (cytosol)

134. 8-methyl-trans-dec-2-enoyl-ACP:NAD+ oxidoreductase (A-specific), EC 1.3.1.0
   NADH + H+ + 8-methyl-trans-dec-2-enoyl-ACP => NAD + 8-methyl-decanoyl-ACP  (cytosol)

135. 8-methyl-decanoyl-ACP:malonyl-[acyl-carrier-protein] C-acyltransferase (decarboxylating), EC 2.3.1.0
   Malonyl-acyl-carrierprotein- + 8-methyl-decanoyl-ACP => CO2 + ACP + 10-methyl-3-oxo-dodecanoyl-ACP  (cytosol)

136. 10-methyl-3-oxo-dodecanoyl-ACP:NADP+ oxidoreductase, EC 1.1.1.0
   NADPH + H+ + 10-methyl-3-oxo-dodecanoyl-ACP <=> NADP + 10-methyl-3-hydroxy-dodecanoyl-ACP  (cytosol)
   Genes: MA_RS14025 and MA_RS14020

137. 10-methyl-3-hydroxy-dodecanoyl-ACP hydro-lyase, EC 4.2.1.0
   10-methyl-3-hydroxy-dodecanoyl-ACP => H2O + 10-methyl-trans-dodec-2-enoyl-ACP  (cytosol)

138. 10-methyl-trans-dodec-2-enoyl-ACP:NAD+ oxidoreductase (A-specific), EC 1.3.1.0
   NADH + H+ + 10-methyl-trans-dodec-2-enoyl-ACP => NAD + 10-methyl-dodecanoyl-ACP  (cytosol)

139. 10-methyl-dodecanoyl-ACP:malonyl-[acyl-carrier-protein] C-acyltransferase (decarboxylating), EC 2.3.1.0
   Malonyl-acyl-carrierprotein- + 10-methyl-dodecanoyl-ACP => CO2 + ACP + 12-methyl-3-oxo-tetra-decanoyl-ACP  (cytosol)

140. 12-methyl-3-oxo-tetra-decanoyl-ACP:NADP+ oxidoreductase, EC 1.1.1.0
   NADPH + H+ + 12-methyl-3-oxo-tetra-decanoyl-ACP <=> NADP + 12-methyl-3-hydroxy-tetra-decanoyl-ACP  (cytosol)
   Genes: MA_RS14025 and MA_RS14020

141. 12-methyl-3-hydroxy-tetra-decanoyl-ACP hydro-lyase, EC 4.2.1.0
   12-methyl-3-hydroxy-tetra-decanoyl-ACP => H2O + 12-methyl-trans-tetra-dec-2-enoyl-ACP  (cytosol)

142. 12-methyl-trans-tetra-dec-2-enoyl-ACP:NAD+ oxidoreductase (A-specific), EC 1.3.1.0
   NADH + H+ + 12-methyl-trans-tetra-dec-2-enoyl-ACP => NAD + 12-methyl-tetra-decanoyl-ACP  (cytosol)

143. 12-methyl-tetra-decanoyl-ACP:malonyl-[acyl-carrier-protein] C-acyltransferase (decarboxylating), EC 2.3.1.0
   Malonyl-acyl-carrierprotein- + 12-methyl-tetra-decanoyl-ACP => CO2 + ACP + 14-methyl-3-oxo-hexa-decanoyl-ACP  (cytosol)

144. 14-methyl-3-oxo-hexa-decanoyl-ACP:NADP+ oxidoreductase, EC 1.1.1.0
   NADPH + H+ + 14-methyl-3-oxo-hexa-decanoyl-ACP <=> NADP + 14-methyl-3-hydroxy-hexa-decanoyl-ACP  (cytosol)
   Genes: MA_RS14025 and MA_RS14020

145. 14-methyl-3-hydroxy-hexa-decanoyl-ACP hydro-lyase, EC 4.2.1.0
   14-methyl-3-hydroxy-hexa-decanoyl-ACP => H2O + 14-methyl-trans-hexa-dec-2-enoyl-ACP  (cytosol)

146. 14-methyl-trans-hexa-dec-2-enoyl-ACP:NAD+ oxidoreductase (A-specific), EC 1.3.1.0
   NADH + H+ + 14-methyl-trans-hexa-dec-2-enoyl-ACP => NAD + 14-methyl-hexa-decanoyl-ACP  (cytosol)

147. 14-methyl-hexa-decanoyl-ACP:[acyl-carrier-protein] transferase, EC 2.3.1.0
   CoA + 2 H+ + 14-methyl-hexa-decanoyl-ACP => fa12coa + ACP  (cytosol)

148. 15-methyl-3-oxo-hexa-decanoyl-ACP:NADP+ oxidoreductase, EC 1.1.1.0
   NADPH + H+ + 15-methyl-3-oxo-hexa-decanoyl-ACP <=> NADP + 15-methyl-3-hydroxy-hexa-decanoyl-ACP  (cytosol)
   Genes: MA_RS14025 and MA_RS14020

149. 15-methyl-3-hydroxy-hexa-decanoyl-ACP hydro-lyase, EC 4.2.1.0
   15-methyl-3-hydroxy-hexa-decanoyl-ACP => H2O + 15-methyl-trans-hexa-dec-2-enoyl-ACP  (cytosol)

150. 15-methyl-trans-hexa-dec-2-enoyl-ACP:NAD+ oxidoreductase (A-specific), EC 1.3.1.0
   NADH + H+ + 15-methyl-trans-hexa-dec-2-enoyl-ACP => NAD + 15-methyl-hexa-decanoyl-ACP  (cytosol)

151. 15-methyl-hexa-decanoyl-ACP:[acyl-carrier-protein] transferase, EC 2.3.1.0
   CoA + 2 H+ + 15-methyl-hexa-decanoyl-ACP => fa11coa + ACP  (cytosol)

152. peptide-methionine:thioredoxin-disulfide S-oxidoreductase, EC 1.8.4.12
   H2O + trdox + Peptide-L-methionine <=> trdrd + Peptide-L-methionine (R)-S-oxide  (cytosol)
   Genes: msrB

153. hydrogen peroxide reductase (thioredoxin), EC 1.11.1.-
   H2O2 + trdrd => 2 H2O + trdox  (cytosol)
   Genes: MA_RS05020 and MA_RS07110 and MA_RS19290 and trxA